MapMan bin: RNA processing > RNA modification > pseudouridylation > tRNA pseudouridine synthase (TruB)
Species: Punica granatum
Database: MapMan bin assignment (PLAZA 5.0)
Identifier: 16.5.3.2
Parent bin: RNA processing > RNA modification > pseudouridylation

Genes assigned to this bin (1):
- PGR083G0596
